EMBL GEMs Quasibacillus thermotolerans SGZ 8: Cysteine Metabolism
Organism: Quasibacillus thermotolerans SGZ 8
13 reactions and 17 genes.
The model file names no subsystems; reactions are grouped by the subsystem or pathway that their identifiers have in BiGG, VMH, KEGG or MetaCyc, so a group may be only a fragment of its pathway.

1. Alanyl aminopeptidase (cys-gly) (AMPTASECG), EC 3.4.13.18
   Cys-Gly + H2O => L-Cysteine + Glycine  (cytosol)
   Genes: WP_039233669.1 or WP_039235150.1 or WP_039238222.1

2. Cysteine synthase  Thiosulfate (AHSERL4), EC 2.5.1.47, 2.5.1.49, 4.2.99.8
   O-Acetyl-L-serine + Reduced thioredoxin + Thiosulfate <=> Acetate + L-Cysteine + H+ + Sulfite + Oxidized thioredoxin  (cytosol)
   Genes: WP_039234681.1

3. Cysteine Desulfhydrase (CYSDS), EC 4.4.1.8
   L-Cysteine + H2O => Hydrogen sulfide + Ammonium + Pyruvate  (cytosol)
   Genes: WP_039231654.1

4. Cysteine synthase (CYSS), EC 2.5.1.65
   O-Acetyl-L-serine + Hydrogen sulfide => Acetate + L-Cysteine + H+  (cytosol)
   Genes: WP_039232575.1 or WP_039234100.1

5. Cysteine desulfurase (CYSDSF)
   L-Cysteine => L-Alanine + Sulfur  (cytosol)
   Genes: WP_039238222.1

6. Cysteine transaminase (CYSTA), EC 2.6.1.3
   2-Oxoglutarate + L-Cysteine <=> L-Glutamate + Mercaptopyruvate  (cytosol)
   Genes: WP_039230285.1

7. Cysteine synthase (CYSS_2), EC 2.5.1.47, 2.5.1.65
   O-Acetyl-L-serine + Hydrogen sulfide => Acetate + L-Cysteine  (cytosol)
   Genes: WP_039234681.1

8. Sulfate adenyltransferase (SADT2), EC 2.7.7.4
   ATP + GTP + H2O + Sulfate => Adenosine 5'-phosphosulfate + GDP + Phosphate + Diphosphate  (cytosol)
   Genes: WP_039234395.1

9. Adenylyl-sulfate kinase (ADSK), EC 2.7.1.25
   Adenosine 5'-phosphosulfate + ATP => ADP + H+ + 3'-Phosphoadenylyl sulfate  (cytosol)
   Genes: WP_039231508.1 or WP_039237063.1

10. Phosphoadenylyl-sulfate reductase (thioredoxin) (PAPSR), EC 1.8.4.8
   3'-Phosphoadenylyl sulfate + Reduced thioredoxin => 2 H+ + Adenosine 3',5'-bisphosphate + Sulfite + Oxidized thioredoxin  (cytosol)
   Genes: WP_039237040.1 or WP_039237057.1

11. 3',5'-bisphosphate nucleotidase (BPNT), EC 3.1.3.7
   H2O + Adenosine 3',5'-bisphosphate => AMP + Phosphate  (cytosol)

12. Serine O-acetyltransferase (SERAT), EC 2.3.1.30
   Acetyl-CoA + L-Serine <=> O-Acetyl-L-serine + Coenzyme A  (cytosol)
   Genes: WP_039234356.1 or WP_039237508.1

13. O-acetyl-L-serine sulfhydrylase (SLCYSS), EC 2.5.1.47
   O-Acetyl-L-serine + Thiosulfate => Acetate + S-Sulfo-L-cysteine  (cytosol)
   Genes: WP_039231725.1 or WP_039232739.1 or WP_039234681.1

Genes: WP_039231508.1, WP_039237063.1, WP_039234681.1, WP_039233669.1, WP_039235150.1, WP_039238222.1, WP_039231654.1, WP_039232575.1, WP_039234100.1, WP_039230285.1, WP_039237040.1, WP_039237057.1, WP_039234395.1, WP_039234356.1, WP_039237508.1, WP_039231725.1, WP_039232739.1